# Glycolysis (PW527852)

Organism: Achromobacter xylosoxidans NBRC 15126 = ATCC 27061
Category: Metabolic
Propagated by homology from PW294691

## Summary
Glycolysis is a metabolic pathway consisting of ten reactions that convert glucose to pyruvate, releasing energy to form ATP and NADH. It occurs in two phases: the chemical priming phase and the energy-yielding phase. In the priming phase, D-glucose, which can be imported or derived from galactose metabolism, is phosphorylated to glucose-6-phosphate by a hexokinase-like enzyme, using ATP. This is then converted to fructose-6-phosphate, which is further phosphorylated to fructose-1,6-bisphosphate by 6-phosphofructokinase, also using ATP. Aldolase then splits fructose-1,6-bisphosphate into dihydroxyacetone phosphate and glyceraldehyde-3-phosphate, which can interconvert via triosephosphate isomerase. In the energy-yielding phase, glyceraldehyde-3-phosphate is converted to 1,3-bisphosphoglycerate by glyceraldehyde-3-phosphate dehydrogenase, producing NADH in the process. ATP is generated when 1,3-bisphosphoglycerate is converted to 3-phosphoglycerate. Further steps involve the conversion of 3-phosphoglycerate to 2-phosphoglycerate by phosphoglycerate mutase, followed by conversion to phosphoenolpyruvate by enolase. Finally, pyruvate kinase converts phosphoenolpyruvate to pyruvate, producing ATP in the process. Pyruvate then participates in further metabolic pathways, including pyruvate metabolism, tyrosine metabolism, and the synthesis of pantothenate and CoA.

## Genes in the diagram
I6G72_19430

## Compounds and other labels in the diagram
1,3-bisphosphoglycerate; 2-Phosphoglyceric acid; 3-Phosphoglyceric acid; Acetyl-CoA; Adenosine diphosphate; Adenosine triphosphate; D-Glucose; D-Glyceraldehyde 3-phosphate; Dihydroxyacetone phosphate; Fructose 1,6-bisphosphate; Fructose 6-phosphate; Hydrogen Ion; NAD; NADH; Phosphate; Phosphoenol pyruvate; Protein; Pyruvate; Pyruvic acid; Water